Acetyl-CoA biosynthesis in Streptococcus ferus

Class: Metabolic intermediate biosynthesis. Proteins placed by automatic annotation (unreviewed entries).

Sub-pathway: acetyl-CoA from acetate
Step 1 of 2: acetate kinase (EC 2.7.2.1). Genes: ackA (NCTC12278_00312, A0A2X3VVV4)
  acetate + ATP = acetyl phosphate + ADP [RHEA:11352]
